Pathway: Peroxisome - Lutimonas zeaxanthinifaciens
KEGG pathway luy04146
Organism: Lutimonas zeaxanthinifaciens (Prokaryotes > Bacteria > Bacteroidota > Lutimonas)
Derived from the reference map by orthology, which does not show that the pathway is active here.
Class: Cellular Processes > Transport and catabolism

Peroxisomes are essential organelles that play a key role in redox signalling and lipid homeostasis. They contribute to many crucial metabolic processes such as fatty acid oxidation, biosynthesis of ether lipids and free radical detoxification. The biogenesis of peroxisomes starts with the early peroxins PEX3, PEX16 and PEX19 and proceeds via several steps. The import of membrane proteins into peroxisomes needs PEX19 for recognition, targeting and insertion via docking at PEX3. Matrix proteins in the cytosol are recognized by peroxisomal targeting signals (PTS) and transported to the docking complex at the peroxisomal membrane. Peroxisomes' deficiencies lead to severe and often fatal inherited peroxisomal disorders (PD). PDs are usually classified in two groups. The first group is disorders of peroxisome biogenesis which include Zellweger syndrome, and the second group is single peroxisomal enzyme deficiencies.

[Genes]
- QZH61_06340: AMP-binding protein [K01897; EC 6.2.1.3]
- QZH61_10860: AMP-dependent synthetase/ligase [K01897; EC 6.2.1.3]
- QZH61_11415: AMP-binding protein [K01897; EC 6.2.1.3]
- QZH61_12215: long-chain fatty acid--CoA ligase [K01897; EC 6.2.1.3]
- QZH61_01065: mevalonate kinase [K00869; EC 2.7.1.36]
- QZH61_10650: NADP-dependent isocitrate dehydrogenase [K00031; EC 1.1.1.42]
- QZH61_05025: hydroxymethylglutaryl-CoA lyase [K01640; EC 4.1.3.4]
- QZH61_00255: superoxide dismutase [K04564; EC 1.15.1.1]
